UDP-alpha-D-xylose biosynthesis in Trametes coccinea BRFM310

Class: Nucleotide-sugar biosynthesis. Proteins placed by automatic annotation (unreviewed entries).

Sub-pathway: UDP-alpha-D-xylose from UDP-alpha-D-glucuronate
Step 1 of 1: UDP-glucuronate decarboxylase (EC 4.1.1.35). Genes: PYCCODRAFT_1436108 (A0A1Y2IL14)
  UDP-alpha-D-glucuronate + H(+) = UDP-alpha-D-xylose + CO2 [RHEA:23916]
